RNA processing > pre-mRNA splicing > spliceosome-associated non-snRNP MOS4-associated complex (MAC) > recruitment to spliceosome > arginine methyltransferase (PRMT5/CAU1)
Fragaria vesca, MapMan bin assignment (PLAZA 5.0)

Identifier: 16.2.5.3.1
Parent bin: RNA processing > pre-mRNA splicing > spliceosome-associated non-snRNP MOS4-associated complex (MAC) > recruitment to spliceosome

Genes assigned to this bin (1):
- FvH4_2g30610
